A KEGG organism pathway
Organism: Bacillus sonorensis (Prokaryotes > Bacteria > Bacilli > Bacillus)
Projected from a reference pathway through KEGG orthologs, so not all of it need apply to this organism.

Reaction sequence 1
1) Acetyl-CoA + Oxaloacetate <=> Citrate. Citrate + CoA <=> Acetyl-CoA + H2O + Oxaloacetate (R00351, EC 2.3.3.1, 2.3.3.5). Catalysed by citrate synthase: gltA (S101395_00292), S101395_03822; 2-methylcitrate synthase: S101395_01436.
2) Citrate <=> cis-Aconitate. Citrate <=> cis-Aconitate + H2O (R01325, EC 4.2.1.3). Catalysed by aconitate hydratase A / 2-methylisocitrate dehydratase: acnA (S101395_02606).
3) cis-Aconitate <=> Isocitrate. Isocitrate <=> cis-Aconitate + H2O (R01900, EC 4.2.1.3). Catalysed by aconitate hydratase A / 2-methylisocitrate dehydratase: acnA.
4) Isocitrate => Glyoxylate. Isocitrate <=> Succinate + Glyoxylate (R00479, EC 4.1.3.1). Catalysed by isocitrate/methylisocitrate lyase: aceA (S101395_04916).
5) Acetyl-CoA + Glyoxylate <=> (S)-Malate. (S)-Malate + CoA <=> Acetyl-CoA + H2O + Glyoxylate (R00472, EC 2.3.3.9). Catalysed by malate synthase: aceB (S101395_04917).
6) (S)-Malate <=> Oxaloacetate. (S)-Malate + NAD+ <=> Oxaloacetate + NADH + H+ (R00342, EC 1.1.1.37). Catalysed by malate dehydrogenase: S101395_01438.

Further reactions
  Acetyl-CoA => Acetoacetyl-CoA. 2 Acetyl-CoA <=> CoA + Acetoacetyl-CoA (R00238, EC 2.3.1.9). Catalysed by acetyl-CoA C-acetyltransferase: atoB (S101395_00421).
  Propanoyl-CoA => (S)-Methylmalonyl-CoA. ATP + Propanoyl-CoA + HCO3- <=> ADP + Orthophosphate + (S)-Methylmalonyl-CoA (R01859, EC 6.4.1.3). Catalysed by propionyl-CoA carboxylase beta subunit: pccB (S101395_02027).
  Glycolate + Oxygen <=> Glyoxylate + Hydrogen peroxide (R00475, EC 1.1.3.15). Catalysed by glycolate dehydrogenase FAD-linked subunit: glcD (S101395_04704); glycolate dehydrogenase iron-sulfur subunit: S101395_04705.
  Hydrogen peroxide => Oxygen. 2 Hydrogen peroxide <=> Oxygen + 2 H2O (R00009, EC 1.11.1.6). Catalysed by catalase: katE (S101395_00275), S101395_00276, S101395_04896.
  Glycine => L-Serine. 5,10-Methylenetetrahydrofolate + Glycine + H2O <=> Tetrahydrofolate + L-Serine (R00945, EC 2.1.2.1). Catalysed by glycine hydroxymethyltransferase: glyA (S101395_00455).
  Hydroxypyruvate => D-Glycerate. D-Glycerate + NAD+ <=> Hydroxypyruvate + NADH + H+ (R01388, EC 1.1.1.26, 1.1.1.81). Catalysed by glyoxylate reductase: gyaR (S101395_04133); glyoxylate/hydroxypyruvate/2-ketogluconate reductase: S101395_00687.
  Hydroxypyruvate => D-Glycerate. D-Glycerate + NADP+ <=> Hydroxypyruvate + NADPH + H+ (R01392, EC 1.1.1.79, 1.1.1.81). Catalysed by glyoxylate/hydroxypyruvate/2-ketogluconate reductase: S101395_00687.
  Glycine => Ammonia. Glycine + Tetrahydrofolate + NAD+ <=> 5,10-Methylenetetrahydrofolate + Ammonia + CO2 + NADH + H+ (R01221, EC 1.4.1.27). Catalysed by glycine cleavage system P protein (glycine dehydrogenase) subunit 1: S101395_01970; glycine cleavage system P protein (glycine dehydrogenase) subunit 2: S101395_01971; dihydrolipoyl dehydrogenase: pdhD (S101395_01042), S101395_02017, S101395_03273; glycine cleavage system T protein (aminomethyltransferase): gcvT (S101395_01969); glycine cleavage system H protein: S101395_04196.
  Oxalate => Formate. Oxalate <=> Formate + CO2 (R00522, EC 4.1.1.2). Catalysed by oxalate decarboxylase: oxdD (S101395_02363), S101395_04304.
  Formate <=> CO2. Formate + NAD+ <=> H+ + CO2 + NADH (R00519, EC 1.17.1.9). Catalysed by formate dehydrogenase major subunit: fdoG (S101395_01766).
  Glycolate <=> Glyoxylate. Glycolate + NADP+ <=> Glyoxylate + NADPH + H+ (R00465, EC 1.1.1.79). Catalysed by glyoxylate/hydroxypyruvate/2-ketogluconate reductase: S101395_00687.
  Glycolate => Glyoxylate. Glycolate + Acceptor <=> Glyoxylate + Reduced acceptor (R00476, EC 1.1.99.14). Catalysed by glycolate dehydrogenase FAD-linked subunit: glcD; glycolate dehydrogenase iron-sulfur subunit: S101395_04705.
  Glycolate <=> Glyoxylate. Glycolate + NAD+ <=> Glyoxylate + NADH + H+ (R00717, EC 1.1.1.26). Catalysed by glyoxylate reductase: gyaR.
  L-Glutamate => L-Glutamine. ATP + L-Glutamate + Ammonia <=> ADP + Orthophosphate + L-Glutamine (R00253, EC 6.3.1.2). Catalysed by glutamine synthetase: glnA (S101395_02720).
  D-Glycerate => 2-Phospho-D-glycerate. D-Glycerate + ATP <=> 2-Phospho-D-glycerate + ADP (R08572, EC 2.7.1.165). Catalysed by glycerate 2-kinase: glxK (S101395_00018).
  Acetate => Acetyl-CoA. ATP + Acetate + CoA <=> AMP + Diphosphate + Acetyl-CoA (R00235, EC 6.2.1.1). Catalysed by acetyl-CoA synthetase: acsS (S101395_01391), S101395_01404, S101395_02497.
  4-Hydroxy-2-oxoglutarate <=> Pyruvate + Glyoxylate (R00470, EC 4.1.3.42). Catalysed by 2-dehydro-3-deoxyphosphogluconate aldolase / (4S)-4-hydroxy-2-oxoglutarate aldolase: S101395_00322, S101395_00573.
  N-Formylderivatives => Formate. 10-Formyltetrahydrofolate + H2O <=> Formate + Tetrahydrofolate (R00944, EC 3.5.1.10). Catalysed by formyltetrahydrofolate deformylase: purU (S101395_03444).
  meso-Tartaric acid <=> 2-Hydroxy-3-oxosuccinate. meso-Tartaric acid + NAD+ <=> 2-Hydroxy-3-oxosuccinate + NADH + H+ (R02545, EC 1.1.1.93). Catalysed by tartrate dehydrogenase/decarboxylase / D-malate dehydrogenase: ttuC (S101395_00641).
  (R,R)-Tartaric acid <=> 2-Hydroxy-3-oxosuccinate. (R,R)-Tartaric acid + NAD+ <=> 2-Hydroxy-3-oxosuccinate + NADH + H+ (R06180, EC 1.1.1.93). Catalysed by tartrate dehydrogenase/decarboxylase / D-malate dehydrogenase: ttuC.

Name of this pathway: Glyoxylate and dicarboxylate metabolism - Bacillus sonorensis
KEGG pathway bson00630
Class: Metabolism > Carbohydrate metabolism

Modules complete in this genome
  Glyoxylate cycle (M00012)
  Glycine cleavage system (M00621)
